Pathway: Ubiquinone and other terpenoid-quinone biosynthesis - Aeromonas rivuli
KEGG pathway ariv00130
Organism: Aeromonas rivuli (Prokaryotes > Bacteria > other Gammaproteobacteria > Aeromonas)
Derived from the reference map by orthology, which does not show that the pathway is active here.
Class: Metabolism > Metabolism of cofactors and vitamins

Menaquinone biosynthesis, chorismate (+ polyprenyl-PP) => menaquinol (module M00116, complete in this genome)
(1) Chorismate <=> Isochorismate (R01717, EC 5.4.4.2). Catalysed by isochorismate synthase: KYK33_05875; menaquinone-specific isochorismate synthase: KYK33_01690.
(2) Isochorismate => 2-Succinyl-5-enolpyruvyl-6-hydroxy-3-cyclohexene-1-carboxylate. Isochorismate + 2-Oxoglutarate <=> 2-Succinyl-5-enolpyruvyl-6-hydroxy-3-cyclohexene-1-carboxylate + CO2 (R08165, EC 2.2.1.9). Catalysed by 2-succinyl-5-enolpyruvyl-6-hydroxy-3-cyclohexene-1-carboxylate synthase: menD (KYK33_01685).
(3) 2-Succinyl-5-enolpyruvyl-6-hydroxy-3-cyclohexene-1-carboxylate => (1R,6R)-6-Hydroxy-2-succinylcyclohexa-2,4-diene-1-carboxylate. 2-Succinyl-5-enolpyruvyl-6-hydroxy-3-cyclohexene-1-carboxylate <=> (1R,6R)-6-Hydroxy-2-succinylcyclohexa-2,4-diene-1-carboxylate + Pyruvate (R08166, EC 4.2.99.20). Catalysed by 2-succinyl-6-hydroxy-2,4-cyclohexadiene-1-carboxylate synthase: menH (KYK33_01680).
(4) (1R,6R)-6-Hydroxy-2-succinylcyclohexa-2,4-diene-1-carboxylate => 2-Succinylbenzoate. 2-Succinylbenzoate + H2O <=> (1R,6R)-6-Hydroxy-2-succinylcyclohexa-2,4-diene-1-carboxylate (R04031, EC 4.2.1.113). Catalysed by o-succinylbenzoate synthase: menC (KYK33_01670).
(5) 2-Succinylbenzoate => 2-Succinylbenzoyl-CoA. ATP + 2-Succinylbenzoate + CoA <=> AMP + Diphosphate + 2-Succinylbenzoyl-CoA (R04030, EC 6.2.1.26). Catalysed by o-succinylbenzoate---CoA ligase: menE (KYK33_01665).
(6) 2-Succinylbenzoyl-CoA <=> 1,4-Dihydroxy-2-naphthoyl-CoA. 2-Succinylbenzoyl-CoA <=> 1,4-Dihydroxy-2-naphthoyl-CoA + H2O (R07263, EC 4.1.3.36). Catalysed by naphthoate synthase: menB (KYK33_01675).
(7) 1,4-Dihydroxy-2-naphthoyl-CoA => 1,4-Dihydroxy-2-naphthoate. 1,4-Dihydroxy-2-naphthoyl-CoA + H2O <=> 1,4-Dihydroxy-2-naphthoate + CoA (R07262, EC 3.1.2.28). Catalysed by 1,4-dihydroxy-2-naphthoyl-CoA hydrolase: KYK33_08300.
(8) 1,4-Dihydroxy-2-naphthoate + all-trans-Polyprenyl diphosphate => Demethylmenaquinol. all-trans-Polyprenyl diphosphate + 1,4-Dihydroxy-2-naphthoate <=> Demethylmenaquinol + Diphosphate + CO2 (R10757, EC 2.5.1.74). Catalysed by 1,4-dihydroxy-2-naphthoate polyprenyltransferase: KYK33_01695.
(9) Demethylmenaquinol => Menaquinol. Demethylmenaquinol + S-Adenosyl-L-methionine <=> Menaquinol + S-Adenosyl-L-homocysteine (R09736, EC 2.1.1.163). Catalysed by demethylmenaquinone methyltransferase / 2-methoxy-6-polyprenyl-1,4-benzoquinol methylase: ubiE (KYK33_19870).

Ubiquinone biosynthesis, prokaryotes, chorismate (+ polyprenyl-PP) => ubiquinol (module M00117, complete in this genome)
(1) Chorismate <=> 4-Hydroxybenzoate. 4-Hydroxybenzoate + Pyruvate <=> Chorismate (R01302, EC 4.1.3.40). Catalysed by chorismate lyase: KYK33_19355.
(2) 4-Hydroxybenzoate + all-trans-Polyprenyl diphosphate => 4-Hydroxy-3-polyprenylbenzoate. all-trans-Polyprenyl diphosphate + 4-Hydroxybenzoate <=> 4-Hydroxy-3-polyprenylbenzoate + Diphosphate (R05000, EC 2.5.1.39). Catalysed by 4-hydroxybenzoate polyprenyltransferase: ubiA (KYK33_19350).
(3) 4-Hydroxy-3-polyprenylbenzoate => 2-Polyprenylphenol. 2-Polyprenylphenol + CO2 <=> 4-Hydroxy-3-polyprenylbenzoate (R04985, EC 4.1.1.98). Catalysed by 4-hydroxy-3-polyprenylbenzoate decarboxylase: ubiD (KYK33_00140); flavin prenyltransferase: KYK33_04060.
(4) 2-Polyprenylphenol => 2-Polyprenyl-6-hydroxyphenol. 2-Polyprenylphenol + NADPH + H+ + Oxygen <=> 2-Polyprenyl-6-hydroxyphenol + NADP+ + H2O (R08768, EC 1.14.13.240). Catalysed by 2-polyprenylphenol 6-hydroxylase: KYK33_12155.
(5) 2-Polyprenyl-6-hydroxyphenol => 2-Polyprenyl-6-methoxyphenol. 2-Polyprenyl-6-hydroxyphenol + S-Adenosyl-L-methionine <=> 2-Polyprenyl-6-methoxyphenol + S-Adenosyl-L-homocysteine (R08769, EC 2.1.1.222). Catalysed by 2-polyprenyl-6-hydroxyphenyl methylase / 3-demethylubiquinone-9 3-methyltransferase: ubiG (KYK33_09865).
(6) 2-Polyprenyl-6-methoxyphenol => 2-Methoxy-6-all-trans-polyprenyl-1,4-benzoquinol. 2-Polyprenyl-6-methoxyphenol + Oxygen <=> 2-Methoxy-6-all-trans-polyprenyl-1,4-benzoquinol + H2O (R12658, EC 1.14.13.-). Catalysed by 2-octaprenyl-6-methoxyphenol hydroxylase: ubiH (KYK33_12160).
(7) 2-Methoxy-6-all-trans-polyprenyl-1,4-benzoquinol => 5-Methoxy-2-methyl-3-(all-trans-polyprenyl)benzene-1,4-diol. S-Adenosyl-L-methionine + 2-Methoxy-6-all-trans-polyprenyl-1,4-benzoquinol <=> S-Adenosyl-L-homocysteine + 5-Methoxy-2-methyl-3-(all-trans-polyprenyl)benzene-1,4-diol (R09737, EC 2.1.1.201). Catalysed by demethylmenaquinone methyltransferase / 2-methoxy-6-polyprenyl-1,4-benzoquinol methylase: ubiE.
(8) 5-Methoxy-2-methyl-3-(all-trans-polyprenyl)benzene-1,4-diol => 3-Demethylubiquinol. 5-Methoxy-2-methyl-3-(all-trans-polyprenyl)benzene-1,4-diol + Reduced acceptor + Oxygen <=> 3-Demethylubiquinol + Acceptor + H2O (R12067, EC 1.14.99.60). Catalysed by 3-demethoxyubiquinol 3-hydroxylase: KYK33_15710.
(9) 3-Demethylubiquinol => Ubiquinol. S-Adenosyl-L-methionine + 3-Demethylubiquinol <=> S-Adenosyl-L-homocysteine + Ubiquinol (R12657, EC 2.1.1.64). Catalysed by 2-polyprenyl-6-hydroxyphenyl methylase / 3-demethylubiquinone-9 3-methyltransferase: ubiG.

Ubiquinone biosynthesis, O2-independent, prokaryotes, chorismate (+ polyprenyl-PP) => ubiquinol (module M00989, complete in this genome)
(1) Chorismate <=> 4-Hydroxybenzoate. Reaction R01302 (KYK33_19355), as in step 1 of module M00117.
(2) 4-Hydroxybenzoate + all-trans-Polyprenyl diphosphate => 4-Hydroxy-3-polyprenylbenzoate. Reaction R05000 (ubiA), as in step 2 of module M00117.
(3) 4-Hydroxy-3-polyprenylbenzoate => 2-Polyprenylphenol. Reaction R04985 (ubiD, KYK33_04060), as in step 3 of module M00117.
(4) 2-Polyprenylphenol => 2-Polyprenyl-6-hydroxyphenol. 2-Polyprenylphenol + Prephenate + Acceptor <=> 2-Polyprenyl-6-hydroxyphenol + Phenylpyruvate + CO2 + Reduced acceptor (R13439, EC 1.97.1.15). Catalysed by 2-(all-trans-polyprenyl)phenol 6-hydroxylase (prephenate) UbiU: KYK33_08385; 2-(all-trans-polyprenyl)phenol 6-hydroxylase (prephenate) UbiV: KYK33_08380.
(5) 2-Polyprenyl-6-hydroxyphenol => 2-Polyprenyl-6-methoxyphenol. Reaction R08769 (ubiG), as in step 5 of module M00117.
(6) 2-Polyprenyl-6-methoxyphenol => 2-Methoxy-6-all-trans-polyprenyl-1,4-benzoquinol. 2-Polyprenyl-6-methoxyphenol + Prephenate + Acceptor <=> 2-Methoxy-6-all-trans-polyprenyl-1,4-benzoquinol + Phenylpyruvate + CO2 + Reduced acceptor (R13440, EC 1.97.1.15). Catalysed by 2-(all-trans-polyprenyl)phenol 6-hydroxylase (prephenate) UbiU: KYK33_08385; 2-(all-trans-polyprenyl)phenol 6-hydroxylase (prephenate) UbiV: KYK33_08380.
(7) 2-Methoxy-6-all-trans-polyprenyl-1,4-benzoquinol => 5-Methoxy-2-methyl-3-(all-trans-polyprenyl)benzene-1,4-diol. Reaction R09737 (ubiE), as in step 7 of module M00117.
(8) 5-Methoxy-2-methyl-3-(all-trans-polyprenyl)benzene-1,4-diol => 3-Demethylubiquinol. 5-Methoxy-2-methyl-3-(all-trans-polyprenyl)benzene-1,4-diol + Prephenate + Acceptor <=> 3-Demethylubiquinol + Phenylpyruvate + CO2 + Reduced acceptor (R13441, EC 1.97.1.15). Catalysed by 2-(all-trans-polyprenyl)phenol 6-hydroxylase (prephenate) UbiU: KYK33_08385; 2-(all-trans-polyprenyl)phenol 6-hydroxylase (prephenate) UbiV: KYK33_08380.
(9) 3-Demethylubiquinol => Ubiquinol. Reaction R12657 (ubiG), as in step 9 of module M00117.

Further reactions
* Phylloquinone => Phylloquinol. Phylloquinone + NADH + H+ <=> Phylloquinol + NAD+ (R03816, EC 1.6.5.2). Catalysed by NAD(P)H dehydrogenase (quinone): KYK33_03895.
* Links 2-Polyprenyl-3-methyl-6-methoxy-1,4-benzoquinone and 2-Polyprenyl-3-methyl-5-hydroxy-6-methoxy-1,4-benzoquinone. 2-Polyprenyl-3-methyl-6-methoxy-1,4-benzoquinone + Reduced acceptor + Oxygen <=> 2-Polyprenyl-3-methyl-5-hydroxy-6-methoxy-1,4-benzoquinone + Acceptor + H2O (R08775, EC 1.14.13.-). Catalysed by 3-demethoxyubiquinol 3-hydroxylase: KYK33_15710.
* Menaquinone => Menaquinol. Menaquinone + H+ + NADH <=> Menaquinol + NAD+ (R02964, EC 1.6.5.2). Catalysed by NAD(P)H dehydrogenase (quinone): KYK33_03895.
* 3-(4-Hydroxyphenyl)pyruvate => Homogentisate. 3-(4-Hydroxyphenyl)pyruvate + Oxygen <=> Homogentisate + CO2 (R02521, EC 1.13.11.27). Catalysed by 4-hydroxyphenylpyruvate dioxygenase: hppD (KYK33_08635).
* 2-Polyprenyl-6-methoxyphenol + Oxygen <=> 2-Polyprenyl-6-methoxy-1,4-benzoquinone + H2O (R08773, EC 1.14.13.-). Catalysed by 2-octaprenyl-6-methoxyphenol hydroxylase: ubiH.
* 2-Polyprenyl-6-methoxy-1,4-benzoquinone + S-Adenosyl-L-methionine <=> 2-Polyprenyl-3-methyl-6-methoxy-1,4-benzoquinone + S-Adenosyl-L-homocysteine (R08774). Catalysed by demethylmenaquinone methyltransferase / 2-methoxy-6-polyprenyl-1,4-benzoquinol methylase: ubiE.

Other genes on the map
* KYK33_08390: SCP2 sterol-binding domain-containing protein [K24843]

Modules complete in this genome
* Menaquinone biosynthesis, chorismate (+ polyprenyl-PP) => menaquinol (M00116)
* Ubiquinone biosynthesis, prokaryotes, chorismate (+ polyprenyl-PP) => ubiquinol (M00117)
* Ubiquinone biosynthesis, O2-independent, prokaryotes, chorismate (+ polyprenyl-PP) => ubiquinol (M00989)
